MapMan bin: Protein biosynthesis > ribosome biogenesis > small ribosomal subunit (SSU) > SSU processome
Species: Marchantia polymorpha
Database: MapMan bin assignment (MapMan store resource 538)
Identifier: 17.1.3.2
Parent bin: Protein biosynthesis > ribosome biogenesis > small ribosomal subunit (SSU)
Child terms with annotated genes: Protein biosynthesis > ribosome biogenesis > small ribosomal subunit (SSU) > SSU processome > pre-40S ribosomal subunit nuclear assembly (25); Protein biosynthesis > ribosome biogenesis > small ribosomal subunit (SSU) > SSU processome > pre-40S ribosomal subunit nuclear export (3)

Protein biosynthesis > ribosome biogenesis > small ribosomal subunit (SSU) > SSU processome > pre-40S ribosomal subunit nuclear assembly (25):
mapoly0007s0196, mapoly0027s0127, mapoly0082s0024, mapoly0001s0129, mapoly0012s0035, mapoly0060s0020, mapoly0012s0053, mapoly0074s0052, mapoly0165s0012, mapoly0013s0047, mapoly0031s0129, mapoly0004s0293, mapoly0155s0010, mapoly0143s0027, mapoly0019s0051, mapoly0051s0055, mapoly0077s0037, mapoly0012s0170, mapoly0043s0008, mapoly0066s0060, mapoly0043s0054, mapoly0048s0058, mapoly0058s0026, mapoly0021s0013, mapoly0001s0280

Protein biosynthesis > ribosome biogenesis > small ribosomal subunit (SSU) > SSU processome > pre-40S ribosomal subunit nuclear export (3):
mapoly0008s0090, mapoly0052s0036, mapoly0079s0035
